Fructose and mannose metabolism in Corynebacterium uterequi DSM 45634
Subsystem of EMBL GEMs Corynebacterium uterequi DSM 45634, a genome-scale metabolic model of Corynebacterium uterequi DSM 45634. It holds 3 reactions and 1 gene.
The model file names no subsystems; reactions are grouped by the subsystem or pathway that their identifiers have in BiGG, VMH, KEGG or MetaCyc, so a group may be only a fragment of its pathway.

- D-Fructose 1-phosphate <-> Dihydroxyacetone phosphate + D-Glyceraldehyde in the cytosol. D Fructose 1 phosphate D glyceraldehyde 3 phosphate lyase (EC 4.1.2.13), no gene assigned.
- GTP + H+ + D-Mannose 1-phosphate -> GDP-D-mannose + Diphosphate in the cytosol. Mannose 1 phosphate guanylyltransferase (EC 2.7.7.13), encoded by WP_047259092.1.
- NAD+ + D-Sorbitol -> D-Fructose + H+ + NADH in the cytosol. D sorbitol dehydrogenase  D fructose producing (EC 1.1.1.15), no gene assigned.